adenosine ribonucleotides de novo biosynthesis

Organism: Quercus lobata
Source: ValleyoakCyc enzyme list, placed on PMN pathways by enzyme name (computationally predicted pathway/genome database)

Identifier: PWY-7219
Pathway class: Purine Riboucleotide De Novo Biosynthesis
Part of: superpathway of purine nucleotides de novo biosynthesis I; superpathway of adenosine nucleotides de novo biosynthesis I
Linked pathways: IMP -> Inosine-5'-phosphate Biosynthesis; L-aspartate -> L-aspartate biosynthesis; ADP -> ATP biosynthesis -> adenosine deoxyribonucleotides de novo biosynthesis I
Evidence in the reference record: experimental

Summary (from the reference record of this pathway):
The first purine nucleotide that is synthesized de novo is IMP (IMP). IMP is converted to adenylo-succinate by the enzyme adenylosuccinate synthetase, and the later is converted to the first adenosine nucleotide, AMP (AMP), by the action of adenylosuccinate lyase. AMP is phosphorylated to ADP and subsequently to ATP. The first reaction is catalyzed by adenylate kinase. Reactions that convert ADP to ATP are numerous and found in multiple pathways, including fueling pathways such as anaerobic respiration, TCA-cycle based aerobic respiration, fermentation, and glycolysis. However, a major source for this conversion is the ATP synthase complex, which is membrane bound and utilizes the proton gradient across membranes to phosphorylate ADP. This is the reaction depicted in this pathway. ADP can also be converted to the deoxy form. In bacterial systems genetic studies indicate that the majority of de novo purine biosynthetic genes are unlinked but may act as a single unit of regulation controlled by the `purR' repressor protein [PMID 2404765].

Reaction steps:
1. L-aspartate + IMP + GTP => adenylosuccinate + phosphate + GDP + 2 H+ (EC 6.3.4.4; ADENYLOSUCCINATE-SYNTHASE-RXN)
   enzyme: adenylosuccinate synthetase, encoded by QL07P021524
2. adenylosuccinate => AMP + fumarate (EC 4.3.2.2; AMPSYN-RXN)
   enzyme: adenylosuccinate lyase, encoded by QL08P062568
3. ATP + AMP <=> 2 ADP (EC 2.7.4.3; ADENYL-KIN-RXN)
   enzyme: adenylate kinase, encoded by QL05P062226, QL05P062231, QL07P045602, QL01P037218, QL08P054546, QL08P057276, QL10P004214, QL10P004219, QL10P004376, QL02P023752, QL02P071905, QL02P091447, QL03P054555, QL03P054560

Genes (16): ADSS, QL08P062568, QL05P062226, QL05P062231, ADK, AAK6, QL08P054546, QL08P057276, QL10P004214, QL10P004219, QL10P004376, QL02P023752, QL02P071905, QL02P091447, QL03P054555, QL03P054560
